cob(II)yrinate a,c-diamide biosynthesis I (early cobalt insertion) in Corynebacterium pseudopelargi
Subsystem of Corynebacterium-Pseudopelargi (paromita98/RECONSTRUCTION-OF-GENOME-SCALE-METABOLIC-MODEL), a genome-scale metabolic model of Corynebacterium pseudopelargi. It holds 3 reactions.

- 2 S-Adenosyl-L-methionine + UroporphyrinogenIII <=> H+ + 2 S-Adenosyl-homocysteine + Precorrin 2 in the cytosol. S-Adenosyl-L-methionine:uroporphyrin-III C-methyltransferase (EC 2.1.1.107), no gene assigned.
- S-Adenosyl-L-methionine + UroporphyrinogenIII <=> H+ + S-Adenosyl-homocysteine + Precorrin 1 in the cytosol. S-adenosyl-L-methionine:uroporphyrinogen-III C-methyltransferase (EC 2.1.1.107), no gene assigned.
- S-Adenosyl-L-methionine + Precorrin 1 <=> S-Adenosyl-homocysteine + Precorrin 2 in the cytosol. S-adenosyl-L-methionine:precorrin-1 C-methyltransferase (EC 2.1.1.107), no gene assigned.